Photosynthesis > photophosphorylation > photosystem I > PS-I complex > component PsaH
Oryza brachyantha, MapMan bin assignment (PLAZA 5.0)

Identifier: 1.1.4.2.8
Parent bin: Photosynthesis > photophosphorylation > photosystem I > PS-I complex

Genes assigned to this bin (1):
- LOC102718177 (photosystem I reaction center subunit VI, chloroplastic)
